Trehalose biosynthesis in Streptomyces cacaoi

Class: Glycan biosynthesis. Proteins placed by automatic annotation (unreviewed entries).

Member: trehalose-phosphatase (EC 3.1.3.12). Genes: SCA03_66010 (A0A4Y3RE66)
  alpha,alpha-trehalose 6-phosphate + H2O = alpha,alpha-trehalose + phosphate [RHEA:23420]
Other members. Genes: SCA03_58550 (A0A4Y3R6X8)
